One subsystem of AGORA2 Paenibacillus barengoltzii G22, a genome-scale metabolic model of Paenibacillus barengoltzii G22, version 2.01: 3 reactions and 5 genes.
Reactions are grouped by the subsystem they have in other AGORA2 strains.

1. Glucosyltransferase IV, reversible, EC 2.4.1.-
   hydrogenphosphate + Sucrose <=> D-Fructose + D-Glucose 1-phosphate  (cytoplasm)
   Genes: g.31355.CDS.2068

2. 3-deoxy-manno-octulosonate cytidylyltransferase, EC 2.7.7.38
   CTP + 3-Deoxy-D-manno-2-octulosonate => CMP-3-deoxy-D-manno-octulosonate + Diphosphate  (cytoplasm)
   Genes: g.31355.CDS.4177 or g.31355.CDS.1752

3. dTDP-4-dehydrorhamnose reductase, reversible, EC 1.1.1.133
   dTDP-4-dehydro-6-deoxy-L-mannose(2-) + proton + Nicotinamide adenine dinucleotide phosphate - reduced <=> dTDP-L-rhamnose + Nicotinamide adenine dinucleotide phosphate  (cytoplasm)
   Genes: g.31355.CDS.294 or g.31355.CDS.3641 or g.31355.CDS.294 or g.31355.CDS.3641

Genes: g.31355.CDS.2068, g.31355.CDS.4177, g.31355.CDS.1752, g.31355.CDS.294, g.31355.CDS.3641

Subsystem: Lipopolysaccharide biosynthesis